Spermine biosynthesis

Organism: Nymphaea colorata
Source: Plant Reactome R-NCO-1119317; GO: spermine biosynthetic process (GO:0006597)

Inferred computationally, by protein orthology, from the curated rice pathway; names of forms and residue numbers follow that pathway's proteins.

Part of: Amine and polyamine biosynthesis

Steps in order:

Step 1. Adenosylmethionine decarboxylase
Inputs: AdoMet
Outputs: CO2 + dc-AdoMet
Compartment: cytosol
Catalysed by: Homologues of adenosinemethionine decarboxylase (LOC_Os04g42090), adenosylmethionine decarboxylase activity (EC 4.1.1.50)
Where:
  AdoMet = S-adenosyl-L-methionine zwitterion
  dc-AdoMet = S-adenosylmethioninaminium
  Homologues of adenosinemethionine decarboxylase (LOC_Os04g42090) = any of NC3G0225490, NC1G0105380
Leads to: step 2
Leads on, in another pathway, to: Spermidine synthase (in Spermidine biosynthesis)

Step 2. Spermine synthase
Inputs: dc-AdoMet + SPM
Outputs: 5'-methylthioadenosine + SPN
Compartment: cytosol
Catalysed by: spermidine synthase, spermine synthase activity (EC 2.5.1.22)
Where:
  SPM = spermidine(3+)
  5'-methylthioadenosine = 5'-S-methyl-5'-thioadenosine
  SPN = spermine(4+)
  spermidine synthase = any of NC1G0180690, NC4G0019430

Participating genes (4): NC1G0105380, NC1G0180690, NC3G0225490, NC4G0019430